Lipid A biosynthesis in Fulvivirga lutea S481

Genome GCF_017068455.1 (Bacteroidota); 9 of 9 orthologous groups present.

- LpxA, Acyl-[acyl carrier protein]--UDP-N-acetylglucosamine O-acyltransferase (COG1043; EC 2.3.1.129): JR347_RS08415 (WP_205723607.1, 259 aa)
  a (3R)-hydroxyacyl-[ACP] + UDP-N-acetyl-alpha-D-glucosamine = a UDP-3-O-[(3R)-3-hydroxyacyl]-N-acetyl-alpha-D-glucosamine + holo-[ACP]
- LpxC, UDP-3-O-acyl-N-acetylglucosamine deacetylase (COG0774; EC 3.5.1.108): JR347_RS08420 (WP_205723608.1, 464 aa)
  a UDP-3-O-[(3R)-3-hydroxyacyl]-N-acetyl-alpha-D-glucosamine + H2O = a UDP-3-O-[(3R)-3-hydroxyacyl]-alpha-D-glucosamine + acetate
- LpxD, UDP-3-O-[3-hydroxymyristoyl] glucosamine N-acyltransferase (COG1044; EC 2.3.1.191): JR347_RS08425 (WP_205723609.1, 351 aa)
  a UDP-3-O-[(3R)-3-hydroxyacyl]-alpha-D-glucosamine + a (3R)-hydroxyacyl-[ACP] = a UDP-2-N,3-O-bis[(3R)-3-hydroxyacyl]-alpha-D-glucosamine + holo-[ACP] + H(+)
- LpxB, Lipid A disaccharide synthetase (COG0763; EC 2.4.1.182): JR347_RS17130 (WP_205721796.1, 365 aa)
  a lipid X + a UDP-2-N,3-O-bis[(3R)-3-hydroxyacyl]-alpha-D-glucosamine = a lipid A disaccharide + UDP + H(+)
- LpxK, Tetraacyldisaccharide-1-P 4'-kinase (Lipid A 4'-kinase) (COG1663; EC 2.7.1.130): JR347_RS14710 (WP_205721349.1, 346 aa)
  a lipid A disaccharide + ATP = a lipid IVA + ADP + H(+)
- KdsA, 3-deoxy-D-manno-octulosonic acid (KDO) 8-phosphate synthase (COG2877; EC 2.5.1.55): JR347_RS14665 (WP_205721340.1, 278 aa)
  D-arabinose 5-phosphate + phosphoenolpyruvate + H2O = 3-deoxy-alpha-D-manno-2-octulosonate-8-phosphate + phosphate
- KdsB, CMP-2-keto-3-deoxyoctulosonic acid synthetase (COG1212; EC 2.7.7.38): JR347_RS08280 (WP_205723581.1, 243 aa)
  3-deoxy-alpha-D-manno-oct-2-ulosonate + CTP = CMP-3-deoxy-beta-D-manno-octulosonate + diphosphate
- KdtA, 3-deoxy-D-manno-octulosonic-acid transferase (COG1519; EC 2.4.99.12;EC 2.4.99.13): JR347_RS00940 (WP_205722193.1, 412 aa)
  a lipid IVA + CMP-3-deoxy-beta-D-manno-octulosonate = an alpha-Kdo-(2->6)-lipid IVA + CMP + H(+); an alpha-Kdo-(2->6)-lipid IVA + CMP-3-deoxy-beta-D-manno-octulosonate = an alpha-Kdo-(2->4)-alpha-Kdo-(2->6)-lipid IVA + CMP + H(+)
- LpxP, Palmitoleoyl-ACP: Kdo2-lipid-IV acyltransferase (COG1560; EC 2.3.1.242): JR347_RS05665 (WP_205723082.1, 282 aa)
  (9Z)-hexadecenoyl-[ACP] + alpha-Kdo-(2->4)-alpha-Kdo-(2->6)-lipid IVA (E. coli) = (9Z)-hexadecenoyl-(Kdo)2-lipid IVA (E. coli) + holo-[ACP]
